Organism: Sediminispirochaeta smaragdinae DSM 11293. Proteins placed by automatic annotation (unreviewed entries).

Sub-pathway: (S)-tetrahydrodipicolinate from L-aspartate
Step 1 of 4: aspartate kinase (EC 2.7.2.4). Genes: Spirs_0574 (E1RBI9)
  L-aspartate + ATP = 4-phospho-L-aspartate + ADP [RHEA:23776]
Step 1 of 4: aspartate kinase (EC 2.7.2.4); homoserine dehydrogenase (EC 1.1.1.3). Genes: Spirs_2770 (E1R8W7)
  L-aspartate + ATP = 4-phospho-L-aspartate + ADP [RHEA:23776]
  L-homoserine + NADP(+) = L-aspartate 4-semialdehyde + NADPH + H(+) [RHEA:15761]
  L-homoserine + NAD(+) = L-aspartate 4-semialdehyde + NADH + H(+) [RHEA:15757]
Step 2 of 4: aspartate-semialdehyde dehydrogenase (EC 1.2.1.11). Genes: asd (Spirs_0564, E1RBH9)
  L-aspartate 4-semialdehyde + phosphate + NADP(+) = 4-phospho-L-aspartate + NADPH + H(+) [RHEA:24284]
Step 3 of 4: 4-hydroxy-tetrahydrodipicolinate synthase (EC 4.3.3.7). Genes: dapA (Spirs_1462, E1R554), dapA (Spirs_0792, E1RC47)
  L-aspartate 4-semialdehyde + pyruvate = (2S,4S)-4-hydroxy-2,3,4,5-tetrahydrodipicolinate + H2O + H(+) [RHEA:34171]
Step 4 of 4: 4-hydroxy-tetrahydrodipicolinate reductase (EC 1.17.1.8). Genes: dapB (Spirs_3217, E1R5I7)
  (S)-2,3,4,5-tetrahydrodipicolinate + NADP(+) + H2O = (2S,4S)-4-hydroxy-2,3,4,5-tetrahydrodipicolinate + NADPH + H(+) [RHEA:35331]
  (S)-2,3,4,5-tetrahydrodipicolinate + NAD(+) + H2O = (2S,4S)-4-hydroxy-2,3,4,5-tetrahydrodipicolinate + NADH + H(+) [RHEA:35323]

Sub-pathway: L-lysine from DL-2,6-diaminopimelate
Step 1 of 1: diaminopimelate decarboxylase (EC 4.1.1.20). Genes: lysA (Spirs_1460, E1R552)
  meso-2,6-diaminopimelate + H(+) = L-lysine + CO2 [RHEA:15101]

Sub-pathway: LL-2,6-diaminopimelate from (S)-tetrahydrodipicolinate (aminotransferase route)
Step 1 of 1: LL-diaminopimelate aminotransferase (EC 2.6.1.83). Genes: dapL (Spirs_1461, E1R553)
  (2S,6S)-2,6-diaminopimelate + 2-oxoglutarate = (S)-2,3,4,5-tetrahydrodipicolinate + L-glutamate + H2O + H(+) [RHEA:23988]

Not placed at a step:
Other members. Genes: Spirs_3484 (E1R2L2)

Pathway: L-lysine biosynthesis via DAP pathway (amino-acid biosynthesis) in Sediminispirochaeta smaragdinae DSM 11293.
